1,6-anhydro-N-acetylmuramate degradation in Devosia limi DSM 17137

Class: Amino-sugar metabolism. Proteins placed by automatic annotation (unreviewed entries).

Member: anhydro-N-acetylmuramic acid kinase (EC 2.7.1.170). Genes: anmK (VW29_04740, A0A0F5LUF9)
  1,6-anhydro-N-acetyl-beta-muramate + ATP + H2O = N-acetyl-D-muramate 6-phosphate + ADP + H(+) [RHEA:24952]
Member: N-acetylmuramic acid 6-phosphate etherase (EC 4.2.1.126). Genes: murQ (VW29_09335, A0A0F5LRK1)
  N-acetyl-D-muramate 6-phosphate + H2O = N-acetyl-D-glucosamine 6-phosphate + (R)-lactate [RHEA:26410]
